One subsystem of EMBL GEMs Gordonia malaquae NBRC 108250, a genome-scale metabolic model of Gordonia malaquae NBRC 108250: 14 reactions and 22 genes.
The model file names no subsystems; reactions are grouped by the subsystem or pathway that their identifiers have in BiGG, VMH, KEGG or MetaCyc, so a group may be only a fragment of its pathway.

reaction | equation | compartment | EC | gene rule | PMID
Oxoglutarate dehydrogenase (dihydrolipoamide S-succinyltransferase) | CoA + S Succinyldihydrolipoamide => Succinyl-CoA + Dihydrolipoamide | cytosol | 2.3.1.61 | WP_008376821.1 | -
Succinyl-CoA synthetase (ADP-forming) | ATP + CoA + Succinate <=> ADP + Phosphate + Succinyl-CoA | cytosol | 6.2.1.5 | WP_008379080.1 and WP_008379081.1 | -
Fumarate reductase | 2-Demethylmenaquinol 8 + Fumarate => 2-Demethylmenaquinone 8 + Succinate | cytosol | 1.3.99.1 | (WP_008378609.1 and WP_008380871.1 and WP_008380873.1 and WP_075051939.1) or (WP_008380871.1 and WP_008380873.1 and WP_008380874.1 and WP_075051939.1) | -
Fumarase | Fumarate + H2O <=> L-Malate | cytosol | 4.2.1.2 | WP_008382391.1 or WP_040520940.1 | -
Malate dehydrogenase | L-Malate + NAD+ <=> H+ + NADH + Oxaloacetate | cytosol | 1.1.1.37 | WP_008377534.1 | -
Citrate synthase | Acetyl-CoA + H2O + Oxaloacetate => Citrate + CoA + H+ | cytosol | 2.3.3.3 | WP_008379128.1 or WP_008379826.1 or WP_008380907.1 or WP_008380909.1 | -
Aconitase | Citrate <=> Isocitrate | cytosol | 4.2.1.3 | WP_008377830.1 | -
Isocitrate dehydrogenase (NADP) | Isocitrate + NADP+ <=> 2-Oxoglutarate + CO2 + NADPH | cytosol | 1.1.1.42 | WP_008376466.1 | -
2 oxoglutarate decarboxylase | 2-Oxoglutarate + H+ => CO2 + Succinic semialdehyde | cytosol | 4.1.1.71 | WP_008381295.1 | -
Citrate lyase | Citrate => Acetate + Oxaloacetate | cytosol | 4.1.3.6 | WP_008379061.1 | -
Malate dehydrogenase (ubiquinone 8 as acceptor) | L-Malate + Ubiquinone-8 => Oxaloacetate + Ubiquinol-8 | cytosol | - | WP_008377168.1 or WP_008378467.1 | -
Malate dehydrogenase (menaquinone 8 as acceptor) | L-Malate + Menaquinone 8 => Menaquinol 8 + Oxaloacetate | cytosol | - | WP_008377168.1 or WP_008378467.1 | -
Fumarate reductase | Fumarate + Menaquinol 8 => Menaquinone 8 + Succinate | cytosol | - | (WP_008378609.1 and WP_008380871.1 and WP_008380873.1 and WP_075051939.1) or (WP_008380871.1 and WP_008380873.1 and WP_008380874.1 and WP_075051939.1) | -
Succinate dehydrogenase | FADH2 + Fumarate => FAD + Succinate | cytosol | 1.3.5.1 | WP_008380489.1 or (WP_008378609.1 and WP_008380871.1 and WP_008380873.1 and WP_075051939.1) or (WP_008380871.1 and WP_008380873.1 and WP_008380874.1 and WP_075051939.1) | -

Subsystem: Citric Acid Cycle